# Viral life cycle - HIV-1 - Corynebacterium choanae
KEGG pathway ccho03250
Organism: Corynebacterium choanae (Prokaryotes > Bacteria > Actinomycetota > Corynebacterium)
The steps and any description are KEGG's general ones. This genome's genes are matched to them by orthology.
Class: Genetic Information Processing > Information processing in viruses

Genes
- ppiA (CCHOA_00220): Peptidyl-prolyl cis-trans isomerase A [K03767; EC 5.2.1.8]
